EMBL GEMs Caballeronia glathei DSM 50014: Transport, Outer Membrane
Organism: Caballeronia glathei DSM 50014
19 reactions and 4 genes.
The model file names no subsystems; reactions are grouped by the subsystem or pathway that their identifiers have in BiGG, VMH, KEGG or MetaCyc, so a group may be only a fragment of its pathway.

reaction | equation | compartment | EC | gene rule | PMID
3,4DHBZt2 | 3,4-Dihydroxybenzoate [extracellular space] <=> 3,4-Dihydroxybenzoate [periplasm] | several | - | - | -
3-methylbutanoic acid transport via diffusion (extracellular to periplasm) | 3-Methylbutanoic acid [extracellular space] <=> 3-Methylbutanoic acid [periplasm] | several | - | WP_035924996.1 or WP_035937134.1 | -
3OXOADPt LPAREN ex RPAREN | 3-Oxoadipate [extracellular space] <=> 3-Oxoadipate [periplasm] | several | - | - | -
4-hydroxybenzaldehyde transport via diffusion (extracellular to periplasm) | 4-Hydroxybenzaldehyde [extracellular space] <=> 4-Hydroxybenzaldehyde [periplasm] | several | - | WP_035924996.1 or WP_035937134.1 | -
4-Hydroxybenzoate transport (extracellular) | 4-Hydroxybenzoate [extracellular space] <=> 4-Hydroxybenzoate [periplasm] | several | - | WP_035924996.1 or WP_035937134.1 | -
Arsenate transporter (extracellular to periplasm) | Arsenate [extracellular space] <=> Arsenate [periplasm] | several | - | WP_035924996.1 or WP_035937134.1 | -
Benzoate transport via diffusion (extracellular to periplasm) | Benzoate [extracellular space] <=> Benzoate [periplasm] | several | - | WP_035924996.1 or WP_035937134.1 | -
CHOLS LPAREN ex RPAREN | Choline sulfate [extracellular space] <=> Choline sulfate [periplasm] | several | - | WP_035931152.1 | -
Cromate transport via diffusion (extracellular to periplasm) | Chromate [extracellular space] <=> Chromate [periplasm] | several | - | WP_035924996.1 or WP_035937134.1 | -
Fe-enterobactin transport via ton system (extracellular) | Fe-enterobactin [extracellular space] + H+ [periplasm] => H+ [cytosol] + Fe-enterobactin [periplasm] | several | - | - | -
Guanine transport via diffusion (extracellular to periplasm) | Guanine [extracellular space] <=> Guanine [periplasm] | several | - | WP_035924996.1 or WP_035937134.1 | -
4-hydroxyphenylacetate transport via diffusion (extracellular to periplasm) | 4-Hydroxyphenylacetate [extracellular space] <=> 4-Hydroxyphenylacetate [periplasm] | several | - | WP_035937192.1 | -
Isobutyrate transport via diffusion (extracellular to periplasm) | Isobutyrate [extracellular space] <=> Isobutyrate [periplasm] | several | - | WP_035924996.1 or WP_035937134.1 | -
KDO(2)-lipid IV A transport via vector (periplasm to extracellular) | KDO(2)-lipid IV(A) [periplasm] => KDO(2)-lipid IV(A) [extracellular space] | several | - | - | -
Oxalate:Formate antiporter (extracellular to periplasm) | Oxalate [extracellular space] <=> Oxalate [periplasm] | several | - | WP_035924996.1 or WP_035937134.1 | -
Salmochelin S4 Fe III transport via ton system extracellular | H+ [periplasm] + Salmochelin-S4-Fe-III [extracellular space] => H+ [cytosol] + Salmochelin-S4-Fe-III [periplasm] | several | - | - | -
Toluene  outer membrane porin transport | Toluene [extracellular space] <=> Toluene [periplasm] | several | - | WP_035924996.1 or WP_035937134.1 | -
Uridine transport via diffusion (extracellular to periplasm) | Uridine [extracellular space] <=> Uridine [periplasm] | several | - | - | -
Vanillin transport via diffusion  extracellular to periplasm | Vanillin [extracellular space] <=> Vanillin [periplasm] | several | - | - | -

Genes: WP_035924996.1, WP_035937134.1, WP_035931152.1, WP_035937192.1